# Biosynthesis of various plant secondary metabolites - Brucella vulpis
KEGG pathway bvl00999
Organism: Brucella vulpis (Prokaryotes > Bacteria > Alphaproteobacteria > Brucella)
Derived from the reference map by orthology, which does not show that the pathway is active here.
Class: Metabolism > Biosynthesis of other secondary metabolites

[Reactions]
- L-Methionine => S-Adenosyl-L-methionine. Orthophosphate + Diphosphate + S-Adenosyl-L-methionine <=> ATP + L-Methionine + H2O (R00177, EC 2.5.1.6). Catalysed by S-adenosylmethionine synthetase: metK (BF3285c1_0846).
- 3-Dehydroshikimate => 3,5-Dehydroshikimate. 3-Dehydroshikimate + NADP+ <=> 3,5-Dehydroshikimate + NADPH + H+ (R12885, EC 1.1.1.25). Catalysed by shikimate dehydrogenase: BF3285c1_0759.
